# Carbon fixation in photosynthetic organisms - Xenorhabdus budapestensis
KEGG pathway xbu00710
Organism: Xenorhabdus budapestensis (Prokaryotes > Bacteria > Enterobacteria > Xenorhabdus)
Genes are placed on KEGG's reference pathway by orthology. The organism may not use every step.
Class: Metabolism > Energy metabolism

## CAM (Crassulacean acid metabolism), dark (module M00168, complete in this genome)
1) Phosphoenolpyruvate + CO2 => Oxaloacetate. Orthophosphate + Oxaloacetate <=> H2O + Phosphoenolpyruvate + CO2 (R00345, EC 4.1.1.31). Catalysed by phosphoenolpyruvate carboxylase: ppc (HGO23_18770).
2) Oxaloacetate => (S)-Malate. (S)-Malate + NAD+ <=> Oxaloacetate + NADH + H+ (R00342, EC 1.1.1.37). Catalysed by malate dehydrogenase: mdh (HGO23_17805).

## Reductive pentose phosphate cycle (Calvin cycle) (module M00165, partly present)
1) CO2 + D-Ribulose 1,5-bisphosphate => 3-Phospho-D-glycerate. Reaction R00024. No gene is listed for this step.
2) 3-Phospho-D-glycerate => 3-Phospho-D-glyceroyl phosphate. ATP + 3-Phospho-D-glycerate <=> ADP + 3-Phospho-D-glyceroyl phosphate (R01512, EC 2.7.2.3). Catalysed by phosphoglycerate kinase: pgk (HGO23_05310).
3) 3-Phospho-D-glyceroyl phosphate => D-Glyceraldehyde 3-phosphate. D-Glyceraldehyde 3-phosphate + Orthophosphate + NAD+ <=> 3-Phospho-D-glyceroyl phosphate + NADH + H+ (R01061, EC 1.2.1.12). Catalysed by glyceraldehyde 3-phosphate dehydrogenase (phosphorylating): gapA (HGO23_09485).
4) D-Glyceraldehyde 3-phosphate <=> Glycerone phosphate (R01015, EC 5.3.1.1). Catalysed by triosephosphate isomerase (TIM): tpiA (HGO23_18870).
5) D-Glyceraldehyde 3-phosphate + Glycerone phosphate => D-Fructose 1,6-bisphosphate. D-Fructose 1,6-bisphosphate <=> Glycerone phosphate + D-Glyceraldehyde 3-phosphate (R01068, EC 4.1.2.13). Catalysed by fructose-bisphosphate aldolase, class II: fbaA (HGO23_05315); fructose-bisphosphate aldolase, class I: fbaB (HGO23_08535).
6) D-Fructose 1,6-bisphosphate => D-Fructose 6-phosphate. D-Fructose 1,6-bisphosphate + H2O <=> D-Fructose 6-phosphate + Orthophosphate (R00762, EC 3.1.3.11). Catalysed by fructose-1,6-bisphosphatase I: fbp (HGO23_17820).
7) D-Fructose 6-phosphate + D-Glyceraldehyde 3-phosphate <=> D-Erythrose 4-phosphate + D-Xylulose 5-phosphate (R01067, EC 2.2.1.1). Catalysed by transketolase: tkt (HGO23_05300).
8) D-Erythrose 4-phosphate + Glycerone phosphate => Sedoheptulose 1,7-bisphosphate. Sedoheptulose 1,7-bisphosphate <=> Glycerone phosphate + D-Erythrose 4-phosphate (R01829, EC 4.1.2.13). Catalysed by fructose-bisphosphate aldolase, class II: fbaA; fructose-bisphosphate aldolase, class I: fbaB.
9) From the product of step 7: D-Erythrose 4-phosphate + D-Fructose 6-phosphate => Sedoheptulose 7-phosphate + D-Glyceraldehyde 3-phosphate. Sedoheptulose 7-phosphate + D-Glyceraldehyde 3-phosphate <=> D-Erythrose 4-phosphate + D-Fructose 6-phosphate (R08575, EC 2.2.1.2). Catalysed by transaldolase: tal (HGO23_03465).
10) From the product of step 8: Sedoheptulose 1,7-bisphosphate => Sedoheptulose 7-phosphate. Reaction R01845. No gene is listed for this step.
11) Sedoheptulose 7-phosphate + D-Glyceraldehyde 3-phosphate <=> D-Ribose 5-phosphate + D-Xylulose 5-phosphate (R01641, EC 2.2.1.1). Catalysed by transketolase: tkt.
12) D-Ribose 5-phosphate <=> D-Ribulose 5-phosphate (R01056, EC 5.3.1.6). Catalysed by ribose 5-phosphate isomerase A: rpiA (HGO23_15365).
13) From the product of step 11: D-Xylulose 5-phosphate => D-Ribulose 5-phosphate. D-Ribulose 5-phosphate <=> D-Xylulose 5-phosphate (R01529, EC 5.1.3.1). Catalysed by ribulose-phosphate 3-epimerase: rpe (HGO23_00330).
14) D-Ribulose 5-phosphate => D-Ribulose 1,5-bisphosphate. ATP + D-Ribulose 5-phosphate <=> ADP + D-Ribulose 1,5-bisphosphate (R01523, EC 2.7.1.19). Catalysed by phosphoribulokinase: HGO23_01370.

## Further reactions
Oxaloacetate => Phosphoenolpyruvate. ATP + Oxaloacetate <=> ADP + Phosphoenolpyruvate + CO2 (R00341, EC 4.1.1.49). Catalysed by phosphoenolpyruvate carboxykinase (ATP): pckA (HGO23_00405).
(S)-Malate <=> Pyruvate + CO2. (S)-Malate + NADP+ <=> Pyruvate + CO2 + NADPH + H+ (R00216, EC 1.1.1.40). Catalysed by malate dehydrogenase (oxaloacetate-decarboxylating)(NADP+): maeB (HGO23_08705).

## Modules complete in this genome
CAM (Crassulacean acid metabolism), dark (M00168)
